Type IX secretion/gliding motility system in Candidatus Amoebophilus asiaticus 5a2

Genome GCF_000020565.1 (Bacteroidota); 4 of 17 orthologous groups present.

- PorL, Type IX secretion system/gliding motility motor stator component PorL/GldL (COG6064): AASI_RS01255 (WP_012472456.1, 269 aa)
- PorM, Type IX secretion system/gliding motility motor rotor component PorM/GldM (COG6065): AASI_RS01250 (WP_012472455.1, 526 aa)
- PorN, Type IX secretion system/gliding motility periplasmic component PorN/GldN, forms PorK-PorN ring (COG6066): AASI_RS01245 (WP_238541596.1, 318 aa)
- PorT, Type IX secretion system outer membrane porin PorT/SprT, contains beta-barrel domain (COG6069): AASI_RS00010 (WP_083758780.1, 183 aa), AASI_RS00015 (WP_187146269.1, 232 aa), AASI_RS04005 (WP_012472926.1, 212 aa), AASI_RS06475 (WP_012473339.1, 251 aa), AASI_RS07205 (WP_044282904.1, 244 aa), AASI_RS07220 (WP_044282906.1, 217 aa)
Not found in this genome: PorK (COG6063), PorP (COG6067), PorQ (COG6068), PorU (COG6070), PorV (COG6071), PorW (COG6072), Plug (COG6074), PorX (COG6076), SprA (COG6073), SprB (COG6075), CTD-A (COG6083), CTD-B (COG6085), CTD-C (COG6086)
